AGORA2 Bifidobacterium scardovii JCM 12489: Glyoxylate and dicarboxylate metabolism
Organism: Bifidobacterium scardovii JCM 12489
5 reactions and 6 genes.

reaction | equation | compartment | EC | gene rule | PMID
GCALDL: Glycoaldehyde:CO2 ligase | CO2 + glycolaldehyde => H+ + 3-hydroxypyruvate | cytosol | 4.1.1.40 | g.239975.CDS.1772 or g.239975.CDS.2088 | -
GLXO1: Glyoxylate Oxidase | glyoxylate + H2O + NAD+ => 2 H+ + NADH + oxalate(2-) | cytosol | - | g.239975.CDS.2026 | -
GLYCK2: Glycerate Kinase | ATP + D-glycerate => D-Glycerate 2-phosphate + ADP + H+ | cytosol | 2.7.1.165, 2.7.1.31 | g.239975.CDS.2564 | -
LCARS: lacaldehyde reductase (S-propane-1,2-diol forming) | H+ + (S)-lactaldehyde + NADH <=> (S)-propane-1,2-diol + NAD+ | cytosol | 1.1.1.77 | g.239975.CDS.1213 or g.239975.CDS.1213 | -
PGLYCP: Phosphoglycolate Phosphatase | 2-phosphonatoglycolate(3-) + H2O => glycolate + phosphate | cytosol | 3.1.3.18 | g.239975.CDS.2121 | -

Genes: g.239975.CDS.1772, g.239975.CDS.2088, g.239975.CDS.2026, g.239975.CDS.2564, g.239975.CDS.1213, g.239975.CDS.2121